One subsystem of EMBL GEMs Streptococcus phocae subsp salmonis C 4, a genome-scale metabolic model of Streptococcus phocae subsp salmonis C 4: 40 reactions and 14 genes.
The model file names no subsystems; reactions are grouped by the subsystem or pathway that their identifiers have in BiGG, VMH, KEGG or MetaCyc, so a group may be only a fragment of its pathway.

reaction | equation | compartment | EC | gene rule | PMID
1,2 diacylglycerol transport via flipping (periplasm to cytoplasm, n-C18:0) | 1,2-Diacyl-sn-glycerol (dioctadecanoyl, n-C18:0) [periplasm] -> 1,2-Diacyl-sn-glycerol (dioctadecanoyl, n-C18:0) [cytosol] | several | - | - | -
1,4-alpha-D-glucan transport via ABC system (periplasm) | ATP [cytosol] + H2O [cytosol] + 1,4-alpha-D-glucan [periplasm] -> 1,4-alpha-D-glucan [cytosol] + ADP [cytosol] + H+ [cytosol] + Phosphate [cytosol] | several | - | - | -
2-Acyl-sn-glycero-3-phosphoethanolamine (n-C12:0) transporter via facilitated diffusion (periplasm) | 2-Acyl-sn-glycero-3-phosphoethanolamine (n-C12:0) [periplasm] -> 2-Acyl-sn-glycero-3-phosphoethanolamine (n-C12:0) [cytosol] | several | - | - | -
2-Acyl-sn-glycero-3-phosphoethanolamine (n-C14:0) transporter via facilitated diffusion (periplasm) | 2-Acyl-sn-glycero-3-phosphoethanolamine (n-C14:0) [periplasm] -> 2-Acyl-sn-glycero-3-phosphoethanolamine (n-C14:0) [cytosol] | several | - | - | -
2-Acyl-sn-glycero-3-phosphoethanolamine (n-C14:1) transporter via facilitated diffusion (periplasm) | 2-Acyl-sn-glycero-3-phosphoethanolamine (n-C14:1) [periplasm] -> 2-Acyl-sn-glycero-3-phosphoethanolamine (n-C14:1) [cytosol] | several | - | - | -
2-Acyl-sn-glycero-3-phosphoethanolamine (n-C16:0) transporter via facilitated diffusion (periplasm) | 2-Acyl-sn-glycero-3-phosphoethanolamine (n-C16:0) [periplasm] -> 2-Acyl-sn-glycero-3-phosphoethanolamine (n-C16:0) [cytosol] | several | - | - | -
2-Acyl-sn-glycero-3-phosphoethanolamine (n-C18:0) transporter via facilitated diffusion (periplasm) | 2-Acyl-sn-glycero-3-phosphoethanolamine (n-C18:0) [periplasm] -> 2-Acyl-sn-glycero-3-phosphoethanolamine (n-C18:0) [cytosol] | several | - | - | -
2-Acyl-sn-glycero-3-phosphoethanolamine (n-C18:1) transporter via facilitated diffusion (periplasm) | 2-Acyl-sn-glycero-3-phosphoethanolamine (n-C18:1) [periplasm] -> 2-Acyl-sn-glycero-3-phosphoethanolamine (n-C18:1) [cytosol] | several | - | - | -
4-hydroxybenzoaldehyde transport in via proton symport  (periplasm) | H+ [periplasm] + 4-Hydroxybenzaldehyde [periplasm] -> H+ [cytosol] + 4-Hydroxybenzaldehyde [cytosol] | several | - | - | -
4 hydroxyphenylacetate transport in via proton symport periplasm | H+ [periplasm] + 4-Hydroxyphenylacetate [periplasm] -> H+ [cytosol] + 4-Hydroxyphenylacetate [cytosol] | several | - | WP_037594528.1 | -
Acetoacetate transport via proton symport  (periplasm) | Acetoacetate [periplasm] + H+ [periplasm] <-> Acetoacetate [cytosol] + H+ [cytosol] | several | - | WP_037595425.1 | -
Adenine transport via proton symport (reversible) (periplasm) | Adenine [periplasm] + H+ [periplasm] <-> Adenine [cytosol] + H+ [cytosol] | several | - | WP_037595249.1 | -
Butyrate transport via proton symport, reversible (periplasm) | Butyrate (n-C4:0) [periplasm] + H+ [periplasm] <-> Butyrate (n-C4:0) [cytosol] + H+ [cytosol] | several | - | WP_037595425.1 | -
Benzaldehyde transport in via proton symport (periplasm) | H+ [periplasm] + Benzaldehyde [periplasm] -> H+ [cytosol] + Benzaldehyde [cytosol] | several | - | - | -
L-cysteine uptake via ABC system (periplasm) | ATP [cytosol] + H2O [cytosol] + L-Cysteine [periplasm] -> ADP [cytosol] + L-Cysteine [cytosol] + H+ [cytosol] + Phosphate [cytosol] | several | 3.6.3.21 | WP_037594141.1 and WP_037596138.1 and WP_037596694.1 | -
D-arabinose transport via proton antiport (periplasm) | H+ [periplasm] + D Arabinose [cytosol] -> H+ [cytosol] + D Arabinose [periplasm] | several | - | WP_037596237.1 | -
Iron (II) transport via ABC system (GTP) (periplasm) | GTP [cytosol] + H2O [cytosol] + Fe2+ [periplasm] -> Fe2+ [cytosol] + GDP [cytosol] + H+ [cytosol] + Phosphate [cytosol] | several | - | WP_037594453.1 | -
Iron (III) transport via ABC system (GTP) (periplasm) | GTP [cytosol] + H2O [cytosol] + Fe3+ [periplasm] -> Fe3+ [cytosol] + GDP [cytosol] + H+ [cytosol] + Phosphate [cytosol] | several | - | WP_037594453.1 | -
Enterochelin transport2 via ABC system periplasm | ATP [cytosol] + Enterochelin [cytosol] + H2O [cytosol] -> ADP [cytosol] + H+ [cytosol] + Phosphate [cytosol] + Enterochelin [periplasm] | several | - | WP_037594074.1 | -
Glycerol-3-phosphate : phosphate antiporter (periplasm) | Phosphate [cytosol] + Glycerol 3-phosphate [periplasm] -> Glycerol 3-phosphate [cytosol] + Phosphate [periplasm] | several | - | WP_037594346.1 | -
Glycerol transport via channel (periplasm) | Glycerol [cytosol] <-> Glycerol [periplasm] | several | - | none (spontaneous) | -
H2O transport via diffusion (periplasm) | H2O [periplasm] <-> H2O [cytosol] | several | - | none (spontaneous) | -
Hexanoate transport via proton symport, reversible (periplasm) | H+ [periplasm] + Hexanoate (n-C6:0) [periplasm] <-> H+ [cytosol] + Hexanoate (n-C6:0) [cytosol] | several | - | WP_037595425.1 | -
Phosphatidate transport via ABC system (n-C18:0, periplasm) | ATP [cytosol] + H2O [cytosol] + 1,2-dioctadecanoyl-sn-glycerol 3-phosphate [cytosol] -> ADP [cytosol] + H+ [cytosol] + Phosphate [cytosol] + 1,2-dioctadecanoyl-sn-glycerol 3-phosphate [periplasm] | several | - | WP_037595598.1 or WP_037595806.1 | -
Phosphatidate transport via ABC system (n-C18:1, periplasm) | ATP [cytosol] + H2O [cytosol] + 1,2-dioctadec-11-enoyl-sn-glycerol 3-phosphate [cytosol] -> ADP [cytosol] + H+ [cytosol] + Phosphate [cytosol] + 1,2-dioctadec-11-enoyl-sn-glycerol 3-phosphate [periplasm] | several | - | WP_037595598.1 or WP_037595806.1 | -
Phosphatidylethanolamine transport via ABC system (n-C12:0, periplasm) | ATP [cytosol] + H2O [cytosol] + Phosphatidylethanolamine (didodecanoyl, n-C12:0) [cytosol] -> ADP [cytosol] + H+ [cytosol] + Phosphate [cytosol] + Phosphatidylethanolamine (didodecanoyl, n-C12:0) [periplasm] | several | - | WP_037595598.1 or WP_037595600.1 or WP_037595806.1 | -
Phosphatidylethanolamine transport via ABC system (n-C14:0, periplasm) | ATP [cytosol] + H2O [cytosol] + Phosphatidylethanolamine (ditetradecanoyl, n-C14:0) [cytosol] -> ADP [cytosol] + H+ [cytosol] + Phosphate [cytosol] + Phosphatidylethanolamine (ditetradecanoyl, n-C14:0) [periplasm] | several | - | WP_037595598.1 or WP_037595806.1 | -
Phosphatidylethanolamine transport via ABC system (n-C14:1, periplasm) | ATP [cytosol] + H2O [cytosol] + Phosphatidylethanolamine (ditetradec-7-enoyl, n-C14:1) [cytosol] -> ADP [cytosol] + H+ [cytosol] + Phosphate [cytosol] + Phosphatidylethanolamine (ditetradec-7-enoyl, n-C14:1) [periplasm] | several | - | WP_037595598.1 or WP_037595806.1 | -
Phosphatidylethanolamine transport via ABC system (n-C16:0, periplasm) | ATP [cytosol] + H2O [cytosol] + Phosphatidylethanolamine (dihexadecanoyl, n-C16:0) [cytosol] -> ADP [cytosol] + H+ [cytosol] + Phosphate [cytosol] + Phosphatidylethanolamine (dihexadecanoyl, n-C16:0) [periplasm] | several | - | WP_037595598.1 or WP_037595600.1 or WP_037595806.1 | -
Phosphatidylethanolamine transport via ABC system (n-C18:0, periplasm) | ATP [cytosol] + H2O [cytosol] + Phosphatidylethanolamine (dioctadecanoyl, n-C18:0) [cytosol] -> ADP [cytosol] + H+ [cytosol] + Phosphate [cytosol] + Phosphatidylethanolamine (dioctadecanoyl, n-C18:0) [periplasm] | several | - | WP_037595598.1 or WP_037595600.1 or WP_037595806.1 | -
Phosphatidylethanolamine transport via ABC system (n-C18:1, periplasm) | ATP [cytosol] + H2O [cytosol] + Phosphatidylethanolamine (dioctadec-11-enoyl, n-C18:1) [cytosol] -> ADP [cytosol] + H+ [cytosol] + Phosphate [cytosol] + Phosphatidylethanolamine (dioctadec-11-enoyl, n-C18:1) [periplasm] | several | - | WP_037595598.1 or WP_037595600.1 or WP_037595806.1 | -
Phosphatidylglycerol transport via ABC system (n-C18:0, periplasm) | ATP [cytosol] + H2O [cytosol] + Phosphatidylglycerol (dioctadecanoyl, n-C18:0) [cytosol] -> ADP [cytosol] + H+ [cytosol] + Phosphate [cytosol] + Phosphatidylglycerol (dioctadecanoyl, n-C18:0) [periplasm] | several | - | WP_037595598.1 or WP_037595806.1 | -
L-serine reversible transport via proton symport (periplasm) | H+ [periplasm] + L-Serine [periplasm] <-> H+ [cytosol] + L-Serine [cytosol] | several | - | - | -
L-serine via sodium symport (periplasm) | Sodium [periplasm] + L-Serine [periplasm] -> Sodium [cytosol] + L-Serine [cytosol] | several | - | WP_037595756.1 | -
L-threonine reversible transport via proton symport (periplasm) | H+ [periplasm] + L-Threonine [periplasm] <-> H+ [cytosol] + L-Threonine [cytosol] | several | - | - | -
L-threonine  via sodium symport (periplasm) | Sodium [periplasm] + L-Threonine [periplasm] -> Sodium [cytosol] + L-Threonine [cytosol] | several | - | WP_037595756.1 | -
UHBZ1t LPAREN pp RPAREN | H+ [periplasm] + 4-Hydroxybenzoate [periplasm] <-> 4-Hydroxybenzoate [cytosol] + H+ [cytosol] | several | - | - | -
Uridine transport in via proton symport (periplasm) | H+ [periplasm] + Uridine [periplasm] <-> H+ [cytosol] + Uridine [cytosol] | several | - | - | -
Glutathione export via ABC system (cytoplasm to periplasm) | ATP [cytosol] + Reduced glutathione [cytosol] + H2O [cytosol] -> ADP [cytosol] + H+ [cytosol] + Phosphate [cytosol] + Reduced glutathione [periplasm] | several | - | WP_037595806.1 | -
Reduced glutathione via ABC system (periplasm) | ATP [cytosol] + H2O [cytosol] + Reduced glutathione [periplasm] -> ADP [cytosol] + Reduced glutathione [cytosol] + H+ [cytosol] + Phosphate [cytosol] | several | - | - | -

Subsystem: Transport, Inner Membrane